# Cell cycle organisation > mitosis and meiosis > chromosome segregation > centromere assembly and maintenance

Organism: Amborella trichopoda
Source: MapMan bin assignment (PLAZA 5.0)

Cell cycle organisation > mitosis and meiosis > chromosome segregation > centromere assembly and maintenance > chromosome passenger complex (CPC) (7):
ATR0210G008 ATR0712G030 ATR0712G078 ATR0712G152 ATR0730G218 ATR0751G141 ATR0820G104

Cell cycle organisation > mitosis and meiosis > chromosome segregation > centromere assembly and maintenance > CENH3-recruitment factor (KNL2/Mis18) (1):
- ATR0019G037

Identifier: 13.3.2.2
Parent bin: Cell cycle organisation > mitosis and meiosis > chromosome segregation
Child terms with annotated genes: Cell cycle organisation > mitosis and meiosis > chromosome segregation > centromere assembly and maintenance > chromosome passenger complex (CPC) (7); Cell cycle organisation > mitosis and meiosis > chromosome segregation > centromere assembly and maintenance > CENH3-recruitment factor (KNL2/Mis18) (1)
